Organism: Zoysia japonica ssp. nagirizaki
Source: MapMan bin assignment (PLAZA 5.0)

Genes assigned to this bin (1):
- Zjn_sc00029.1.g00340.1.sm.mkhc

MapMan bin: RNA biosynthesis > RNA polymerase II-dependent transcription > transcription co-activation > TFIId complex > component TAF7
Identifier: 15.3.4.2.5
Parent bin: RNA biosynthesis > RNA polymerase II-dependent transcription > transcription co-activation > TFIId complex
